Vancomycin resistance - Ruania suaedae
KEGG pathway rsua01502
Organism: Ruania suaedae (Prokaryotes > Bacteria > Actinomycetota > Ruania)
The steps and any description are KEGG's general ones. This genome's genes are matched to them by orthology.
Class: Human Diseases > Drug resistance: antimicrobial

## Interactions and regulation (reference wiring, genes placed by orthology)
  Key: -> activation, -| inhibition, => induced expression, =| repressed expression, --- binding, -+- dissociation, ..> indirect effect, -/- lost interaction, ... state change.
  Vancomycin is linked to LQF12_10425 [vanSAc] (relation type not given)
  LQF12_10425 [vanSAc] -> LQF12_10420 [vanRAc] (phosphorylation)
  LQF12_10420 [vanRAc] => LQF12_10415 [vanY]

## Genes
  LQF12_10425: HAMP domain-containing histidine kinase [K18351; EC 2.7.13.3]
  LQF12_10420: response regulator transcription factor [K18352]
  LQF12_10740: D-alanine--D-alanine ligase [K01921; EC 6.3.2.4]
  LQF12_16345: D-alanine--D-alanine ligase [K01921; EC 6.3.2.4]
  alr (LQF12_12795): alanine racemase [K01775; EC 5.1.1.1]
  LQF12_11885: UDP-N-acetylmuramoyl-tripeptide--D-alanyl-D-alanine ligase [K01929; EC 6.3.2.10]
  LQF12_06515: UDP-N-acetylmuramoyl-tripeptide--D-alanyl-D-alanine ligase [K01929; EC 6.3.2.10]
  mraY (LQF12_06520): phospho-N-acetylmuramoyl-pentapeptide-transferase [K01000; EC 2.7.8.13]
  murG (LQF12_06535): undecaprenyldiphospho-muramoylpentapeptide beta-N-acetylglucosaminyltransferase [K02563; EC 2.4.1.227]
  LQF12_10415: M15 family metallopeptidase [K07260; EC 3.4.17.14]
